One subsystem of EMBL GEMs Litoreibacter albidus DSM 26922, a genome-scale metabolic model of Litoreibacter albidus DSM 26922: 5 reactions and 7 genes.
The model file names no subsystems; reactions are grouped by the subsystem or pathway that their identifiers have in BiGG, VMH, KEGG or MetaCyc, so a group may be only a fragment of its pathway.

- Acetyl-CoA + Glyoxylate + H2O → Coenzyme A + H+ + L-Malate in the cytosol. Malate synthase (EC 2.3.3.9), encoded by WP_089947828.1.
- L-Malate + Nicotinamide adenine dinucleotide phosphate → CO2 + Nicotinamide adenine dinucleotide phosphate - reduced + Pyruvate in the cytosol. Malic enzyme (NADP) (EC 1.1.1.40), encoded by WP_089946556.1 or WP_089947176.1.
- H2O + Diphosphate → H+ + 2 Phosphate in the cytosol. Inorganic diphosphatase (EC 3.6.1.1), encoded by WP_089943382.1 or WP_089944076.1 or WP_089944428.1.
- H2O + Inorganic triphosphate → H+ + Phosphate + Diphosphate in the cytosol. Inorganic triphosphatase (EC 3.6.1.25), encoded by WP_089944076.1 or WP_089944428.1.
- ATP + Oxaloacetate → ADP + CO2 + Phosphoenolpyruvate in the cytosol. Phosphoenolpyruvate carboxykinase (EC 4.1.1.49), encoded by WP_089945763.1.

Subsystem: Anaplerotic Reactions